A KEGG organism pathway
Organism: Bradyrhizobium lupini (Prokaryotes > Bacteria > Alphaproteobacteria > Bradyrhizobium)
Genes are placed on KEGG's reference pathway by orthology. The organism may not use every step.
Only part of this genome's gene assignments is listed here.

[Reaction sequence 1 (genes listed for only part of it)]
(1) Acetyl-[acyl-carrier protein] + Malonyl-[acyl-carrier protein] => Acetoacetyl-[acp]. Acetyl-[acyl-carrier protein] + Malonyl-[acyl-carrier protein] <=> Acetoacetyl-[acp] + CO2 + Acyl-carrier protein (R04355, EC 2.3.1.179, 2.3.1.41). Catalysed by 3-oxoacyl-[acyl-carrier-protein] synthase I: fabB (AB3L03_16940); 3-oxoacyl-[acyl-carrier-protein] synthase II: fabF (AB3L03_09070).
(2) Acetoacetyl-[acp] <=> (3R)-3-Hydroxybutanoyl-[acyl-carrier protein]. Reaction R04533.
(3) (3R)-3-Hydroxybutanoyl-[acyl-carrier protein] <=> But-2-enoyl-[acyl-carrier protein]. (3R)-3-Hydroxybutanoyl-[acyl-carrier protein] <=> But-2-enoyl-[acyl-carrier protein] + H2O (R04428, EC 4.2.1.59). Catalysed by 3-hydroxyacyl-[acyl-carrier protein] dehydratase / trans-2-decenoyl-[acyl-carrier protein] isomerase: fabA (AB3L03_00940), fabA (AB3L03_16945).
(4) But-2-enoyl-[acyl-carrier protein] <=> Butyryl-[acp]. Butyryl-[acp] + NAD+ <=> But-2-enoyl-[acyl-carrier protein] + NADH + H+ (R04429, EC 1.3.1.9). Catalysed by enoyl-[acyl-carrier protein] reductase I: fabI (AB3L03_08480), fabI (AB3L03_16935), fabI (AB3L03_28360). Alternatively: Butyryl-[acp] + NADP+ <=> But-2-enoyl-[acyl-carrier protein] + NADPH + H+ (R04430, EC 1.3.1.10). Catalysed by enoyl-[acyl-carrier protein] reductase I: fabI.
(5) Butyryl-[acp] + Malonyl-[acyl-carrier protein] => 3-Oxohexanoyl-[acp]. Butyryl-[acp] + Malonyl-[acyl-carrier protein] <=> 3-Oxohexanoyl-[acp] + CO2 + Acyl-carrier protein (R04952, EC 2.3.1.179, 2.3.1.41). Catalysed by 3-oxoacyl-[acyl-carrier-protein] synthase I: fabB; 3-oxoacyl-[acyl-carrier-protein] synthase II: fabF.
(6) 3-Oxohexanoyl-[acp] <=> (3R)-3-Hydroxyhexanoyl-[acyl-carrier protein]. Reaction R04953.
(7) (3R)-3-Hydroxyhexanoyl-[acyl-carrier protein] <=> trans-Hex-2-enoyl-[acp]. (3R)-3-Hydroxyhexanoyl-[acyl-carrier protein] <=> trans-Hex-2-enoyl-[acp] + H2O (R04954, EC 4.2.1.59). Catalysed by 3-hydroxyacyl-[acyl-carrier protein] dehydratase / trans-2-decenoyl-[acyl-carrier protein] isomerase: fabA.
(8) trans-Hex-2-enoyl-[acp] <=> Hexanoyl-[acp]. Hexanoyl-[acp] + NAD+ <=> trans-Hex-2-enoyl-[acp] + NADH + H+ (R04955, EC 1.3.1.9). Catalysed by enoyl-[acyl-carrier protein] reductase I: fabI. Alternatively: Hexanoyl-[acp] + NADP+ <=> trans-Hex-2-enoyl-[acp] + NADPH + H+ (R04956, EC 1.3.1.10). Catalysed by enoyl-[acyl-carrier protein] reductase I: fabI.
(9) Hexanoyl-[acp] + Malonyl-[acyl-carrier protein] => 3-Oxooctanoyl-[acp]. Hexanoyl-[acp] + Malonyl-[acyl-carrier protein] <=> 3-Oxooctanoyl-[acp] + CO2 + Acyl-carrier protein (R04957, EC 2.3.1.179, 2.3.1.41). Catalysed by 3-oxoacyl-[acyl-carrier-protein] synthase I: fabB; 3-oxoacyl-[acyl-carrier-protein] synthase II: fabF.
(10) 3-Oxooctanoyl-[acp] <=> (3R)-3-Hydroxyoctanoyl-[acyl-carrier protein]. Reaction R04536.
(11) (3R)-3-Hydroxyoctanoyl-[acyl-carrier protein] <=> trans-Oct-2-enoyl-[acp]. (3R)-3-Hydroxyoctanoyl-[acyl-carrier protein] <=> trans-Oct-2-enoyl-[acp] + H2O (R04537, EC 4.2.1.59). Catalysed by 3-hydroxyacyl-[acyl-carrier protein] dehydratase / trans-2-decenoyl-[acyl-carrier protein] isomerase: fabA.
(12) trans-Oct-2-enoyl-[acp] <=> Octanoyl-[acp]. Octanoyl-[acp] + NAD+ <=> trans-Oct-2-enoyl-[acp] + NADH + H+ (R04958, EC 1.3.1.9). Catalysed by enoyl-[acyl-carrier protein] reductase I: fabI. Alternatively: Octanoyl-[acp] + NADP+ <=> trans-Oct-2-enoyl-[acp] + NADPH + H+ (R04959, EC 1.3.1.10). Catalysed by enoyl-[acyl-carrier protein] reductase I: fabI.
(13) Octanoyl-[acp] + Malonyl-[acyl-carrier protein] => 3-Oxodecanoyl-[acp]. Octanoyl-[acp] + Malonyl-[acyl-carrier protein] <=> 3-Oxodecanoyl-[acp] + CO2 + Acyl-carrier protein (R04960, EC 2.3.1.179, 2.3.1.41). Catalysed by 3-oxoacyl-[acyl-carrier-protein] synthase I: fabB; 3-oxoacyl-[acyl-carrier-protein] synthase II: fabF.
(14) 3-Oxodecanoyl-[acp] <=> (3R)-3-Hydroxydecanoyl-[acyl-carrier protein]. Reaction R04534.
(15) (3R)-3-Hydroxydecanoyl-[acyl-carrier protein] <=> trans-Dec-2-enoyl-[acp]. (3R)-3-Hydroxydecanoyl-[acyl-carrier protein] <=> trans-Dec-2-enoyl-[acp] + H2O (R04535, EC 4.2.1.59). Catalysed by 3-hydroxyacyl-[acyl-carrier protein] dehydratase / trans-2-decenoyl-[acyl-carrier protein] isomerase: fabA.
(16) trans-Dec-2-enoyl-[acp] <=> Decanoyl-[acp]. Decanoyl-[acp] + NAD+ <=> trans-Dec-2-enoyl-[acp] + NADH + H+ (R04961, EC 1.3.1.9). Catalysed by enoyl-[acyl-carrier protein] reductase I: fabI. Alternatively: Decanoyl-[acp] + NADP+ <=> trans-Dec-2-enoyl-[acp] + NADPH + H+ (R04962, EC 1.3.1.10). Catalysed by enoyl-[acyl-carrier protein] reductase I: fabI.
(17) Decanoyl-[acp] + Malonyl-[acyl-carrier protein] => 3-Oxododecanoyl-[acp]. Decanoyl-[acp] + Malonyl-[acyl-carrier protein] <=> 3-Oxododecanoyl-[acp] + CO2 + Acyl-carrier protein (R04963, EC 2.3.1.179, 2.3.1.41). Catalysed by 3-oxoacyl-[acyl-carrier-protein] synthase I: fabB; 3-oxoacyl-[acyl-carrier-protein] synthase II: fabF.
(18) 3-Oxododecanoyl-[acp] <=> (3R)-3-Hydroxydodecanoyl-[acyl-carrier protein]. Reaction R04964.
(19) (3R)-3-Hydroxydodecanoyl-[acyl-carrier protein] <=> trans-Dodec-2-enoyl-[acp]. (3R)-3-Hydroxydodecanoyl-[acyl-carrier protein] <=> trans-Dodec-2-enoyl-[acp] + H2O (R04965, EC 4.2.1.59). Catalysed by 3-hydroxyacyl-[acyl-carrier protein] dehydratase / trans-2-decenoyl-[acyl-carrier protein] isomerase: fabA.
(20) trans-Dodec-2-enoyl-[acp] <=> Dodecanoyl-[acyl-carrier protein]. Dodecanoyl-[acyl-carrier protein] + NAD+ <=> trans-Dodec-2-enoyl-[acp] + NADH + H+ (R04724, EC 1.3.1.9). Catalysed by enoyl-[acyl-carrier protein] reductase I: fabI. Alternatively: Dodecanoyl-[acyl-carrier protein] + NADP+ <=> trans-Dodec-2-enoyl-[acp] + NADPH + H+ (R04725, EC 1.3.1.10). Catalysed by enoyl-[acyl-carrier protein] reductase I: fabI.
(21) Dodecanoyl-[acyl-carrier protein] + Malonyl-[acyl-carrier protein] => 3-Oxotetradecanoyl-[acp]. Dodecanoyl-[acyl-carrier protein] + Malonyl-[acyl-carrier protein] <=> 3-Oxotetradecanoyl-[acp] + CO2 + Acyl-carrier protein (R04726, EC 2.3.1.179, 2.3.1.41). Catalysed by 3-oxoacyl-[acyl-carrier-protein] synthase I: fabB; 3-oxoacyl-[acyl-carrier-protein] synthase II: fabF.
(22) 3-Oxotetradecanoyl-[acp] <=> (3R)-3-Hydroxytetradecanoyl-[acyl-carrier protein]. Reaction R04566.
(23) (3R)-3-Hydroxytetradecanoyl-[acyl-carrier protein] <=> trans-Tetradec-2-enoyl-[acp]. (3R)-3-Hydroxytetradecanoyl-[acyl-carrier protein] <=> trans-Tetradec-2-enoyl-[acp] + H2O (R04568, EC 4.2.1.59). Catalysed by 3-hydroxyacyl-[acyl-carrier protein] dehydratase / trans-2-decenoyl-[acyl-carrier protein] isomerase: fabA.
(24) trans-Tetradec-2-enoyl-[acp] <=> Tetradecanoyl-[acp]. Tetradecanoyl-[acp] + NAD+ <=> trans-Tetradec-2-enoyl-[acp] + NADH + H+ (R04966, EC 1.3.1.9). Catalysed by enoyl-[acyl-carrier protein] reductase I: fabI. Alternatively: Tetradecanoyl-[acp] + NADP+ <=> trans-Tetradec-2-enoyl-[acp] + NADPH + H+ (R04967, EC 1.3.1.10). Catalysed by enoyl-[acyl-carrier protein] reductase I: fabI.
(25) Tetradecanoyl-[acp] + Malonyl-[acyl-carrier protein] => 3-Oxohexadecanoyl-[acp]. Tetradecanoyl-[acp] + Malonyl-[acyl-carrier protein] <=> 3-Oxohexadecanoyl-[acp] + CO2 + Acyl-carrier protein (R04968, EC 2.3.1.179, 2.3.1.41). Catalysed by 3-oxoacyl-[acyl-carrier-protein] synthase I: fabB; 3-oxoacyl-[acyl-carrier-protein] synthase II: fabF.
(26) 3-Oxohexadecanoyl-[acp] <=> (3R)-3-Hydroxypalmitoyl-[acyl-carrier protein]. Reaction R04543.
(27) (3R)-3-Hydroxypalmitoyl-[acyl-carrier protein] <=> trans-Hexadec-2-enoyl-[acp]. (3R)-3-Hydroxypalmitoyl-[acyl-carrier protein] <=> trans-Hexadec-2-enoyl-[acp] + H2O (R04544, EC 4.2.1.59). Catalysed by 3-hydroxyacyl-[acyl-carrier protein] dehydratase / trans-2-decenoyl-[acyl-carrier protein] isomerase: fabA.
(28) trans-Hexadec-2-enoyl-[acp] <=> Hexadecanoyl-[acp]. Hexadecanoyl-[acp] + NAD+ <=> trans-Hexadec-2-enoyl-[acp] + NADH + H+ (R04969, EC 1.3.1.9). Catalysed by enoyl-[acyl-carrier protein] reductase I: fabI. Alternatively: Hexadecanoyl-[acp] + NADP+ <=> trans-Hexadec-2-enoyl-[acp] + NADPH + H+ (R04970, EC 1.3.1.10). Catalysed by enoyl-[acyl-carrier protein] reductase I: fabI.

[Further reactions]
* Acetyl-CoA <=> Malonyl-CoA. ATP + Acetyl-CoA + HCO3- <=> ADP + Orthophosphate + Malonyl-CoA (R00742, EC 6.4.1.2). Catalysed by acetyl-CoA carboxylase, biotin carboxylase subunit: accC (AB3L03_01485); acetyl-CoA carboxylase carboxyl transferase subunit beta: accD (AB3L03_17070); acetyl-CoA carboxylase biotin carboxyl carrier protein: accB (AB3L03_01480).
* Acyl-[acyl-carrier protein] + Malonyl-[acyl-carrier protein] => 3-Oxoacyl-[acyl-carrier protein]. Acyl-[acyl-carrier protein] + Malonyl-[acyl-carrier protein] <=> 3-Oxoacyl-[acyl-carrier protein] + CO2 + Acyl-carrier protein (R02768, EC 2.3.1.179, 2.3.1.41). Catalysed by 3-oxoacyl-[acyl-carrier-protein] synthase I: fabB; 3-oxoacyl-[acyl-carrier-protein] synthase II: fabF.
* (3R)-3-Hydroxyacyl-[acyl-carrier protein] <=> trans-2,3-Dehydroacyl-[acyl-carrier protein]. (3R)-3-Hydroxyacyl-[acyl-carrier protein] <=> trans-2,3-Dehydroacyl-[acyl-carrier protein] + H2O (R10208, EC 4.2.1.59). Catalysed by 3-hydroxyacyl-[acyl-carrier protein] dehydratase / trans-2-decenoyl-[acyl-carrier protein] isomerase: fabA.
* trans-2,3-Dehydroacyl-[acyl-carrier protein] <=> Acyl-[acyl-carrier protein]. Acyl-[acyl-carrier protein] + NAD+ <=> trans-2,3-Dehydroacyl-[acyl-carrier protein] + NADH + H+ (R01403, EC 1.3.1.9). Catalysed by enoyl-[acyl-carrier protein] reductase I: fabI.
* trans-2,3-Dehydroacyl-[acyl-carrier protein] <=> Acyl-[acyl-carrier protein]. Acyl-[acyl-carrier protein] + NADP+ <=> trans-2,3-Dehydroacyl-[acyl-carrier protein] + NADPH + H+ (R01404, EC 1.3.1.10). Catalysed by enoyl-[acyl-carrier protein] reductase I: fabI.
* Hexadecanoyl-[acp] + Malonyl-[acyl-carrier protein] => 3-Oxostearoyl-[acp]. Hexadecanoyl-[acp] + Malonyl-[acyl-carrier protein] <=> 3-Oxostearoyl-[acp] + Acyl-carrier protein + CO2 (R07762, EC 2.3.1.179, 2.3.1.41). Catalysed by 3-oxoacyl-[acyl-carrier-protein] synthase I: fabB; 3-oxoacyl-[acyl-carrier-protein] synthase II: fabF.
* (2E)-Octadecenoyl-[acp] <=> Octadecanoyl-[acyl-carrier protein]. (2E)-Octadecenoyl-[acp] + NADH + H+ <=> Octadecanoyl-[acyl-carrier protein] + NAD+ (R07765, EC 1.3.1.9). Catalysed by enoyl-[acyl-carrier protein] reductase I: fabI.
* trans-Dec-2-enoyl-[acp] <=> cis-Dec-3-enoyl-[acp] (R07639, EC 5.3.3.14). Catalysed by 3-hydroxyacyl-[acyl-carrier protein] dehydratase / trans-2-decenoyl-[acyl-carrier protein] isomerase: fabA.

Name of this pathway: Fatty acid biosynthesis - Bradyrhizobium lupini
KEGG pathway blup00061
Class: Metabolism > Lipid metabolism

[Modules complete in this genome]
* Fatty acid biosynthesis, elongation (M00083)
